UMP biosynthesis via salvage pathway in Flavobacterium oncorhynchi

Class: Pyrimidine metabolism. Proteins placed by automatic annotation (unreviewed entries).

Sub-pathway: UMP from uridine
Step 1 of 1: uridine/cytidine kinase (EC 2.7.1.48). Genes: B0A75_03265 (A0A226I7M7)
  uridine + ATP = UMP + ADP + H(+) [RHEA:16825]
  cytidine + ATP = CMP + ADP + H(+) [RHEA:24674]
